EMBL GEMs Thermoanaerobacterium xylanolyticum LX 11: Reactions with no subsystem
Organism: Thermoanaerobacterium xylanolyticum LX 11
14 reactions and 12 genes.

1. Alcohol dehydrogenase (butanol) NADP depnedent, EC 1.1.1, 1.1.1.-, 1.1.1.1
   NADP+ + Butanol → Butanal + H+ + NADPH  (cytosol)

2. Arsenate reductase (thioredoxin), EC 1.20.4.4
   Arsenate + Reduced thioredoxin → Arsenite + H2O + Oxidized thioredoxin  (cytosol)
   Genes: WP_013787279.1

3. Cysteine lyase (nadph)
   L-Cysteine + H+ + NADPH → L-Alanine + Hydrogen sulfide + NADP+  (cytosol)
   Genes: WP_013789117.1

4. Biomass reaction
   0.000215957 10-Formyltetrahydrofolate + 0.497466 L-Alanine + 0.000215957 S-Adenosyl-L-methionine + 0.286451 L-Arginine + 0.233442 L-Asparagine + 0.233442 L-Aspartate + 52.4155 ATP + 0.00504062 Calcium + 0.00504062 Chloride + 0.000557809 CoA + 9.68419e-05 Co2+ + 0.129292 CTP + 0.000686609 Cu2+ + 0.0886878 L-Cysteine + 0.0253397 DATP + 0.0261638 DCTP + 0.0261638 DGTP + 0.0253397 DTTP + 0.000215957 FAD + 0.00650293 Fe2+ + 0.00756142 Fe3+ + 0.254849 L-Glutamine + 0.254849 L-Glutamate + 0.59329 Glycine + 0.208303 GTP + 47.0666 H2O + 0.0917461 L-Histidine + 0.281354 L-Isoleucine + 0.189029 Potassium + 0.436303 L-Leucine + 0.332324 L-Lysine + 0.148832 L-Methionine + 0.00840103 Magnesium + 0.000215957 5,10-Methylenetetrahydrofolate + 0.000669178 Mn2+ + 9.68419e-05 Menaquinol 8 + 0.00177318 NAD+ + 0.000432883 NADP+ + 0.179414 L-Phenylalanine + 0.214074 L-Proline + 0.000215957 Pyridoxal 5'-phosphate + 0.000215957 Riboflavin + 0.208977 L-Serine + 0.004201 Sulfate + 0.000215957 5,6,7,8-Tetrahydrofolate + 0.000215957 Thiamine diphosphate + 0.245675 L-Threonine + 0.0550478 L-Tryptophan + 0.133541 L-Tyrosine + 0.0968419 Undecaprenyl-diphospho-N-acetylmuramoyl-(N-acetylglucosamine)-L-ala-D-glu-meso-2,6-diaminopimeloyl-D-ala-D-ala + 0.139553 UTP + 0.409798 L-Valine + 0.000330231 Zinc → 52.2462 ADP + 52.2462 H+ + 52.242 Phosphate + 0.749462 Diphosphate  (cytosol)

5. Glutaredoxin reductase, EC 1.8.4.2
   Glutaredoxin (oxidized) + 2 Reduced glutathione → Glutaredoxin (reduced) + Oxidized glutathione  (cytosol)
   Genes: WP_013789038.1

6. 2-hydroxyhepta-2,4-diene-1,7-dioate isomerase
   2-Hydroxyhepta-2-4-dienedioate ⇌ 2-Oxohept-3-ene-1,7-dioate  (cytosol)

7. IMP cyclohydrolase, EC 3.5.4.10
   5-Formamido-1-(5-phospho-D-ribosyl)imidazole-4-carboxamide → H2O + IMP  (cytosol)
   Genes: WP_013787509.1

8. Acetohydroxy acid isomeroreductase, EC 1.1.1.86
   (S)-2-Acetolactate + H+ + NADPH → (R)-2,3-Dihydroxy-3-methylbutanoate + NADP+  (cytosol)
   Genes: WP_013786841.1

9. Nicotinate phosphoribosyltransferase
   Nicotinate D-ribonucleotide + Diphosphate ⇌ H+ + Nicotinate + 5-Phospho-alpha-D-ribose 1-diphosphate  (cytosol)

10. NADH oxidase, EC 1.6.3.3
   H+ + NADH + O2 → Hydrogen peroxide + NAD+  (cytosol)
   Genes: WP_041592184.1 and WP_041592185.1

11. Phosphoglycerate kinase
   3-Phospho-D-glyceroyl phosphate + ADP ⇌ 3-Phospho-D-glycerate + ATP  (cytosol)
   Genes: WP_013787604.1

12. Phosphoglycerate mutase, EC 5.4.2.12
   3-Phospho-D-glycerate ⇌ D-Glycerate 2-phosphate  (cytosol)
   Genes: WP_013787606.1

13. Ferredoxin : nadp reductase
   H+ + NADH + 2 NADP+ + Ferredoxin (reduced form 4:2) → NAD+ + 2 NADPH + Ferredoxin (oxidized form 4:2)  (cytosol)
   Genes: WP_013788310.1

14. Pyruvate synthase
   CoA + Pyruvate + Ferredoxin (oxidized form 4:2) ⇌ Acetyl-CoA + CO2 + H+ + Ferredoxin (reduced form 4:2)  (cytosol)
   Genes: WP_013787057.1 or WP_013788692.1

Genes: WP_013787279.1, WP_013789117.1, WP_013788310.1, WP_013789038.1, WP_013787509.1, WP_013786841.1, WP_041592184.1, WP_041592185.1, WP_013787604.1, WP_013787606.1, WP_013787057.1, WP_013788692.1